Valine, leucine, and isoleucine metabolism in Lactobacillus algidus DSM 15638
Subsystem of AGORA2 Lactobacillus algidus DSM 15638, a genome-scale metabolic model of Lactobacillus algidus DSM 15638, version 2.01. It holds 6 reactions and 1 gene.
Reactions are grouped by the subsystem they have in other AGORA2 strains.

1. 2-Acetolactate pyruvate-lyase (carboxylating) (ACLS_b), EC 2.2.1.6
   (S)-2-Acetolactate + Thiamine diphosphate <-> Hydroxy ethyl Thiamin diphosphate + Pyruvate  (cytoplasm)
   Genes: FC66_RS07600

2. pyruvatethiamin diphosphate acetaldehydetransferase (ACLS_a), EC 2.2.1.6
   H+ + Pyruvate + Thiamine diphosphate -> CO2 + Hydroxy ethyl Thiamin diphosphate  (cytoplasm)
   Genes: FC66_RS07600

3. L-leucine:NAD+ oxidoreductase(deaminating) irreversible (LLEUD)
   H2O + L-leucine + NAD+ -> 4-methyl-2-oxopentanoate + H+ + NADH + Ammonium  (cytoplasm)

4. 2-oxoisovalerate dehydrogenase (acylating; 4-methyl-2-oxopentaoate) (OIVD1r), EC 1.2.1.25
   4-methyl-2-oxopentanoate + CoA + NAD+ <-> CO2 + Isovaleryl-CoA + NADH  (cytoplasm)

5. ile-L[c]:nad[c]+ oxidoreductase(deaminating) (L_ILE3MR), EC 1.4.1.9
   H2O + L-isoleucine + NAD+ <-> 3-methyl-2-oxopentanoate + H+ + NADH + Ammonium  (cytoplasm)

6. 2-oxoisovalerate dehydrogenase (acylating; 3-methyl-2-oxopentanoate) (OIVD3), EC 1.2.1.25
   3-methyl-2-oxopentanoate + CoA + NAD+ -> 2-methylbutanoyl-CoA(4-) + CO2 + NADH  (cytoplasm)